Tricarboxylic acid cycle in Photobacterium indicum

Class: Carbohydrate metabolism. Proteins placed by automatic annotation (unreviewed entries).

Sub-pathway: isocitrate from oxaloacetate
Step 1 of 2: citrate synthase (unknown stereospecificity) (EC 2.3.3.16); citrate (Si)-synthase (EC 2.3.3.1). Genes: gltA (C9J47_08775, A0A2T3LBC3)
  oxaloacetate + acetyl-CoA + H2O = citrate + CoA + H(+) [RHEA:16845]
Step 1 of 2: citrate synthase (unknown stereospecificity) (EC 2.3.3.16); citrate (Si)-synthase (EC 2.3.3.1); 2-methylcitrate synthase (EC 2.3.3.5). Genes: C9J47_07755 (A0A2T3LAR2), C9J47_02365 (A0A2T3LDG6)
  oxaloacetate + acetyl-CoA + H2O = citrate + CoA + H(+) [RHEA:16845]
  propanoyl-CoA + oxaloacetate + H2O = (2S,3S)-2-methylcitrate + CoA + H(+) [RHEA:23780]
Step 2 of 2: aconitate hydratase (EC 4.2.1.3); 2-methylisocitrate dehydratase (EC 4.2.1.99). Genes: acnB (C9J47_21420, A0A2T3L3M0)
  citrate = D-threo-isocitrate [RHEA:10336]
  (2S,3R)-3-hydroxybutane-1,2,3-tricarboxylate = 2-methyl-cis-aconitate + H2O [RHEA:17941]

Sub-pathway: succinate from succinyl-CoA (ligase route)
Step 1 of 1: succinate--CoA ligase (ADP-forming) (EC 6.2.1.5); succinate--CoA ligase (GDP-forming) (EC 6.2.1.4). Genes: sucD (C9J47_08735, A0A2T3LB71), sucC (C9J47_08740, A0A2T3LB72)
  succinate + ATP + CoA = succinyl-CoA + ADP + phosphate [RHEA:17661]
  GTP + succinate + CoA = succinyl-CoA + GDP + phosphate [RHEA:22120]

Sub-pathway: fumarate from succinate (eukaryal route)
Step 1 of 1: succinate dehydrogenase (EC 1.3.5.1). Genes: C9J47_08760 (A0A2T3LBB0)
  a quinone + succinate = fumarate + a quinol [RHEA:40523]

Sub-pathway: (S)-malate from fumarate
Step 1 of 1: fumarate hydratase (EC 4.2.1.2). Genes: aspA (C9J47_03075, A0A2T3LDX8)
  (S)-malate = fumarate + H2O [RHEA:12460]

Not placed at a step:
Other members. Genes: sdhD (C9J47_08765, A0A2T3LB97)
